# Protein biosynthesis > translation initiation > Pre-Initiation Complex (PIC) module > eIF2 Met-tRNA binding factor activity > eIF2-regulatory factor (eIF5C)

Organism: Musa acuminata
Source: MapMan bin assignment (PLAZA 5.0)

Genes assigned to this bin (2):
- Ma06_g01460
- Ma11_g17510

Identifier: 17.4.1.2.4
Parent bin: Protein biosynthesis > translation initiation > Pre-Initiation Complex (PIC) module > eIF2 Met-tRNA binding factor activity
